A KEGG organism pathway
Organism: Crossiella sp. CA-258035 (Prokaryotes > Bacteria > Actinomycetota > Crossiella)
Derived from the reference map by orthology, which does not show that the pathway is active here.

## Reaction sequence 1 (genes listed for only part of it)
(1) L-Glutamate => 4-Aminobutanoate. Reaction R00261. No gene is listed for this step.
(2) 4-Aminobutanoate <=> Succinate semialdehyde. 4-Aminobutanoate + 2-Oxoglutarate <=> Succinate semialdehyde + L-Glutamate (R01648, EC 2.6.1.19). Catalysed by 4-aminobutyrate aminotransferase: N8J89_27980; 4-aminobutyrate aminotransferase / (S)-3-amino-2-methylpropionate transaminase / 5-aminovalerate transaminase: gabT (N8J89_37180).
(3) Succinate semialdehyde => Succinate. Succinate semialdehyde + NAD+ + H2O <=> Succinate + NADH + H+ (R00713, EC 1.2.1.16). Catalysed by succinate-semialdehyde dehydrogenase / glutarate-semialdehyde dehydrogenase: N8J89_19530. Alternatively: Succinate semialdehyde + NADP+ + H2O <=> Succinate + NADPH + H+ (R00714, EC 1.2.1.16, 1.2.1.79). Catalysed by succinate-semialdehyde dehydrogenase / glutarate-semialdehyde dehydrogenase: N8J89_19530.

## Further reactions
  L-Glutamate <=> Ammonia + 2-Oxoglutarate. L-Glutamate + NAD+ + H2O <=> 2-Oxoglutarate + Ammonia + NADH + H+ (R00243, EC 1.4.1.2, 1.4.1.3). Catalysed by glutamate dehydrogenase (NAD(P)+): N8J89_22330, N8J89_27020, N8J89_31270; glutamate dehydrogenase: N8J89_06710.
  L-Glutamate <=> Ammonia + 2-Oxoglutarate. L-Glutamate + NADP+ + H2O <=> 2-Oxoglutarate + Ammonia + NADPH + H+ (R00248, EC 1.4.1.13, 1.4.1.3). Catalysed by glutamate dehydrogenase (NAD(P)+): N8J89_22330, N8J89_27020, N8J89_31270; glutamate synthase (NADPH) large chain: gltB (N8J89_32375); glutamate synthase (NADPH) small chain: N8J89_32370.
  L-Glutamine + 2-Oxoglutarate => L-Glutamate. 2 L-Glutamate + NADP+ <=> L-Glutamine + 2-Oxoglutarate + NADPH + H+ (R00114, EC 1.4.1.13). Catalysed by glutamate synthase (NADPH) large chain: gltB; glutamate synthase (NADPH) small chain: N8J89_32370.
  L-Glutamate => L-Glutamine. ATP + L-Glutamate + Ammonia <=> ADP + Orthophosphate + L-Glutamine (R00253, EC 6.3.1.2). Catalysed by glutamine synthetase: glnA (N8J89_08915), glnA (N8J89_09080), N8J89_10340, N8J89_21615, N8J89_30795, N8J89_33250.
  L-Glutamine => Ammonia + L-Glutamate. L-Glutamine + H2O <=> L-Glutamate + Ammonia (R00256, EC 3.5.1.2, 6.3.5.5). Catalysed by glutaminase: N8J89_17590; carbamoyl-phosphate synthase large subunit: carB (N8J89_28555); carbamoyl-phosphate synthase small subunit: carA (N8J89_28560); phosphoribosylformylglycinamidine synthase subunit PurQ / glutaminase: purQ (N8J89_40360).
  L-Glutamine => Carbamoyl phosphate. 2 ATP + L-Glutamine + HCO3- + H2O <=> 2 ADP + Orthophosphate + L-Glutamate + Carbamoyl phosphate (R00575, EC 6.3.5.5). Catalysed by carbamoyl-phosphate synthase large subunit: carB; carbamoyl-phosphate synthase small subunit: carA.
  L-Glutamine => D-Glucosamine 6-phosphate. L-Glutamine + D-Fructose 6-phosphate <=> L-Glutamate + D-Glucosamine 6-phosphate (R00768, EC 2.6.1.16). Catalysed by glutamine---fructose-6-phosphate transaminase (isomerizing): N8J89_02295, glmS (N8J89_13515), glmS (N8J89_38130).
  L-Glutamine => 5-Phosphoribosylamine. 5-Phosphoribosylamine + Diphosphate + L-Glutamate <=> L-Glutamine + 5-Phospho-alpha-D-ribose 1-diphosphate + H2O (R01072, EC 2.4.2.14). Catalysed by amidophosphoribosyltransferase: purF (N8J89_40200).
  (S)-1-Pyrroline-5-carboxylate <=> L-Glutamate. (S)-1-Pyrroline-5-carboxylate + NAD+ + 2 H2O <=> L-Glutamate + NADH + H+ (R00707, EC 1.2.1.88). Catalysed by 1-pyrroline-5-carboxylate dehydrogenase: pruA (N8J89_04940).
  (S)-1-Pyrroline-5-carboxylate <=> L-Glutamate. (S)-1-Pyrroline-5-carboxylate + NADP+ + 2 H2O <=> L-Glutamate + NADPH + H+ (R00708, EC 1.2.1.88). Catalysed by 1-pyrroline-5-carboxylate dehydrogenase: pruA.
  Pyruvate => L-Alanine. L-Alanine + NAD+ + H2O <=> Pyruvate + Ammonia + NADH + H+ (R00396, EC 1.4.1.1). Catalysed by alanine dehydrogenase: ald (N8J89_11010), ald (N8J89_31755).
  L-Alanine => Pyruvate. L-Alanine + Glyoxylate <=> Pyruvate + Glycine (R00369, EC 2.6.1.44). Catalysed by alanine-glyoxylate transaminase / serine-glyoxylate transaminase / serine-pyruvate transaminase: N8J89_28750.
  L-Aspartate <=> Oxaloacetate. L-Aspartate + 2-Oxoglutarate <=> Oxaloacetate + L-Glutamate (R00355, EC 2.6.1.1). Catalysed by aspartate aminotransferase: N8J89_04610, N8J89_38660.
  L-Aspartate => Oxaloacetate. L-Aspartate + H2O + Oxygen <=> Oxaloacetate + Ammonia + Hydrogen peroxide (R00357, EC 1.4.3.16). Catalysed by L-aspartate oxidase: N8J89_32650.
  L-Asparagine => L-Aspartate. L-Asparagine + H2O <=> L-Aspartate + Ammonia (R00485, EC 3.5.1.1). Catalysed by L-asparaginase: N8J89_26240; L-asparaginase / beta-aspartyl-peptidase: N8J89_14170.
  L-Aspartate <=> L-Asparagine. ATP + L-Aspartate + L-Glutamine + H2O <=> AMP + Diphosphate + L-Asparagine + L-Glutamate (R00578, EC 6.3.5.4). Catalysed by asparagine synthase (glutamine-hydrolysing): asnB (N8J89_09275), asnB (N8J89_13960), asnB (N8J89_24805), asnB (N8J89_26405), asnB (N8J89_33455), N8J89_33490, asnB (N8J89_34080).
  L-Aspartate => N6-(1,2-Dicarboxyethyl)-AMP. GTP + IMP + L-Aspartate <=> GDP + Orthophosphate + N6-(1,2-Dicarboxyethyl)-AMP (R01135, EC 6.3.4.4). Catalysed by adenylosuccinate synthase: N8J89_40780.
  N6-(1,2-Dicarboxyethyl)-AMP => Fumarate. N6-(1,2-Dicarboxyethyl)-AMP <=> Fumarate + AMP (R01083, EC 4.3.2.2). Catalysed by adenylosuccinate lyase: purB (N8J89_40395).
  L-Aspartate => N-Carbamoyl-L-aspartate. Carbamoyl phosphate + L-Aspartate <=> Orthophosphate + N-Carbamoyl-L-aspartate (R01397, EC 2.1.3.2). Catalysed by aspartate carbamoyltransferase catalytic subunit: N8J89_28575.
  L-Aspartate => N-(L-Arginino)succinate. ATP + L-Citrulline + L-Aspartate <=> AMP + Diphosphate + N-(L-Arginino)succinate (R01954, EC 6.3.4.5). Catalysed by argininosuccinate synthase: N8J89_11960, argG (N8J89_25000).
  N-(L-Arginino)succinate => Fumarate. N-(L-Arginino)succinate <=> Fumarate + L-Arginine (R01086, EC 4.3.2.1). Catalysed by argininosuccinate lyase: argH (N8J89_11965).

Name of this pathway: Alanine, aspartate and glutamate metabolism - Crossiella sp. CA-258035
KEGG pathway cros00250
Class: Metabolism > Amino acid metabolism
